Galactose metabolism in bacterium OL-1 (metagenomic species pangenome msp_0662)
Subsystem of Gut microbiome atlas model msp_0662, a genome-scale metabolic model of bacterium OL-1 (metagenomic species pangenome msp_0662). It holds 26 reactions.
The model file names no subsystems; reactions are grouped by the subsystem or pathway that their identifiers have in BiGG, VMH, KEGG or MetaCyc, so a group may be only a fragment of its pathway.

1. UDPglucose 4-epimerase, EC 5.1.3.2
   UDP-glucose <=> UDP-galactose  (cytosol)

2. UDP-D-galactopyranose furanomutase, EC 5.4.99.9
   UDP-galactose <=> UDP-D-galacto-1,4-furanose  (cytosol)

3. UDPglucose:alpha-D-galactose-1-phosphate uridylyltransferase, EC 2.7.7.12
   UDP-glucose + D-Galactose 1-phosphate <=> UDP-galactose + Glucose-1-phosphate  (cytosol)

4. Galactosylglycerol galactohydrolase, EC 3.2.1.22
   H2O + Galactosylglycerol => Glycerol + Galactose  (cytosol)

5. ATP:D-galactose 1-phosphotransferase, EC 2.7.1.6
   ATP + Galactose => ADP + D-Galactose 1-phosphate  (cytosol)

6. 1-alpha-D-Galactosyl-myo-inositol galactohydrolase, EC 3.2.1.22
   H2O + Galactinol => Galactose + L-Inositol  (cytosol)

7. Epimelibiose galactohydrolase, EC 3.2.1.22
   H2O + Epimelibiose => Galactose + D-Mannose  (cytosol)

8. Melibiitol galactohydrolase, EC 3.2.1.22
   H2O + Melibiitol => Galactose + Sorbitol  (cytosol)

9. D-Galactonate hydro-lyase, EC 4.2.1.6
   D-Galactonate => H2O + 2-Dehydro-3-deoxy-D-galactonate  (cytosol)

10. D-Galactose 6-phosphate ketol-isomerase, EC 5.3.1.26
   6-Phospho-D-galactose <=> D-Tagatose 6-phosphate  (cytosol)

11. ATP:D-tagatose-6-phosphate 1-phosphotransferase, EC 2.7.1.11, 2.7.1.144, 2.7.1.145, 2.7.1.56
   ATP + D-Tagatose 6-phosphate => ADP + D-Tagatose 1,6-biphosphate  (cytosol)

12. D-Tagatose 1,6-bisphosphate triosephosphate lyase, EC 4.1.2.40
   D-Tagatose 1,6-biphosphate <=> Glycerone-phosphate + Glyceraldehyde3-phosphate  (cytosol)

13. ITP:D-Tagatose 6-phosphate 1-phosphotransferase, EC 2.7.1.11
   ITP + D-Tagatose 6-phosphate <=> IDP + D-Tagatose 1,6-biphosphate  (cytosol)

14. CTP:D-Tagatose 6-phosphate 1-phosphotransferase, EC 2.7.1.11
   CTP + D-Tagatose 6-phosphate => CDP + D-Tagatose 1,6-biphosphate  (cytosol)

15. UTP:D-Tagatose 6-phosphate 1-phosphotransferase, EC 2.7.1.11
   UTP + D-Tagatose 6-phosphate => UDP + D-Tagatose 1,6-biphosphate  (cytosol)

16. Galactitol-1-phosphate:NAD oxidoreductase, EC 1.1.1.251
   NAD + Galactitol 1-phosphate <=> NADH + H+ + D-Tagatose 6-phosphate  (cytosol)

17. a-galactosidase (stachyose), EC 3.2.1.22
   H2O + Stachyose => Galactose + Melitose  (cytosol)

18. Raffinose galactohydrolase, EC 3.2.1.22
   H2O + Melitose => Sucrose + Galactose  (cytosol)

19. alpha-D-Glucoside glucohydrolase, EC 3.2.1.20, 3.2.1.26, 3.2.1.48
   H2O + Sucrose => D-Glucose + D-Fructose  (cytosol)

20. Raffinose fructohydrolase, EC 3.2.1.26
   H2O + Melitose => D-Fructose + Melibiose  (cytosol)

21. alpha-D-Glucoside glucohydrolase, EC 3.2.1.20, 3.2.1.22
   H2O + Melibiose => D-Glucose + Galactose  (cytosol)

22. Stachyose fructohydrolase, EC 3.2.1.26
   H2O + Stachyose => D-Fructose + Manninotriose  (cytosol)

23. rxn03838, EC 3.2.1.22
   H2O + Manninotriose => Galactose + Melibiose  (cytosol)

24. Protein-N(pai)-phosphohistidine:sugar N(pai)-phosphotransferase, EC 2.7.1.69
   H+ + Dulcose + Protein N-pros-phosphohistidine => Galactitol 1-phosphate + Protein histidine  (cytosol)

25. Protein-N(pai)-phosphohistidine:N-Acetyl-D-galactosamine, EC 2.7.1.69
   H+ + N-Acetyl-D-chondrosamine + Protein N-pros-phosphohistidine => N-Acetyl-D-galactosamine 6-phosphate + Protein histidine  (cytosol)

26. Protein-N(pai)-phosphohistidine:D-Galactosamine, EC 2.7.1.69
   H+ + D-Chondrosamine + Protein N-pros-phosphohistidine => D-Galactosamine 6-phosphate + Protein histidine  (cytosol)